Protein homeostasis > ubiquitin-proteasome system > membrane-associated protein degradation > chloroplast-associated protein degradation (CHLORAD)
Saccharum spontaneum, MapMan bin assignment (PLAZA 5.0)

Identifier: 19.2.4.3
Parent bin: Protein homeostasis > ubiquitin-proteasome system > membrane-associated protein degradation
Child terms with annotated genes: Protein homeostasis > ubiquitin-proteasome system > membrane-associated protein degradation > chloroplast-associated protein degradation (CHLORAD) > E3 ubiquitin protein ligase (SP1) (2); Protein homeostasis > ubiquitin-proteasome system > membrane-associated protein degradation > chloroplast-associated protein degradation (CHLORAD) > protein retrotranslocase (SP2) (3)

Protein homeostasis > ubiquitin-proteasome system > membrane-associated protein degradation > chloroplast-associated protein degradation (CHLORAD) > E3 ubiquitin protein ligase (SP1) (2):
- Sspon.02G0002060-2B
- Sspon.02G0002060-3C

Protein homeostasis > ubiquitin-proteasome system > membrane-associated protein degradation > chloroplast-associated protein degradation (CHLORAD) > protein retrotranslocase (SP2) (3):
Sspon.07G0000890-1A Sspon.07G0000890-2B Sspon.07G0000890-3D
